EMBL GEMs Cohnella kolymensis VKM B 2846: Fatty Acid Metabolism
Organism: Cohnella kolymensis VKM B 2846
6 reactions.
The model file names no subsystems; reactions are grouped by the subsystem or pathway that their identifiers have in BiGG, VMH, KEGG or MetaCyc, so a group may be only a fragment of its pathway.

- ATP + 8 CoA + 6 FAD + 7 H2O + Hexadecenoate (n-C16:1) + 7 NAD+ => 8 Acetyl-CoA + AMP + 6 FADH2 + 7 H+ + 7 NADH + Diphosphate in the cytosol. FAO11, no gene assigned.
- ATP + 9 CoA + 8 FAD + 8 H2O + 8 NAD+ + Octadecanoate (n-C18:0) => 9 Acetyl-CoA + AMP + 8 FADH2 + 8 H+ + 8 NADH + Diphosphate in the cytosol. Fatty acid oxidation (octadecanoate), no gene assigned.
- Dodecanoate (n-C12:0) + 3 H+ + Malonyl-CoA + 2 NADPH => CO2 + CoA + H2O + 2 NADP+ + Tetradecanoate (n-C14:0) in the cytosol. Fatty acid synthase  n C140 (EC 2.3.1.85), no gene assigned.
- 4 H+ + Hexadecanoate (n-C16:0) + Malonyl-CoA + 3 NADPH + O2 => CO2 + CoA + 3 H2O + 3 NADP+ + Octadecenoate (n-C18:1) in the cytosol. Fatty acid synthase  n C181, no gene assigned.
- ATP + 9 CoA + 7 FAD + 8 H2O + 8 NAD+ + Octadecenoate (n-C18:1) => 9 Acetyl-CoA + AMP + 7 FADH2 + 8 H+ + 8 NADH + Diphosphate in the cytosol. FAO10, no gene assigned.
- 3 H+ + Malonyl-CoA + 2 NADPH + Octadecanoate (n-C18:0) => CO2 + CoA + H2O + 2 NADP+ + Arachidic acid in the cytosol. FAS200, no gene assigned.